Path2Models BMID000000141880: Aminoacyl-tRNA biosynthesis
Organism: Mycobacterium ulcerans (strain Agy99)
24 reactions and 45 genes.
The model assigns no subsystems; reactions are grouped by the KEGG pathway of their KEGG reaction, so a group may be only a fragment of its pathway. Arrows are two-way because the pipeline did not curate directions.

1. 10-Formyltetrahydrofolate:L-methionyl-tRNA N-formyltransferase, EC 2.1.2.9
   (6S)-5,6,7,8-tetrahydrofolate + N-formylmethionyl-tRNA(fMet) <-> 10-formyltetrahydrofolate(2-) + Met-tRNA(Met)  (intracellular)
   Genes: MUL_1802
   KEGG R03940

2. L-Methionine:tRNAMet ligase (AMP-forming), EC 6.1.1.10
   H(+) + diphosphate(3-) + AMP + Met-tRNA(Met) <-> ATP + L-methionine zwitterion + tRNA(Met)  (intracellular)
   Genes: MUL_4654 or MetaCyc_GCUY_4746_MONOMER
   KEGG R03659

3. L-Cysteine:tRNA(Cys) ligase (AMP-forming), EC 6.1.1.16
   H(+) + ATP + L-cysteine zwitterion + tRNA(Cys) <-> diphosphate(3-) + AMP + L-cysteinyl-tRNA(Cys)  (intracellular)
   Genes: MUL_4156 or MetaCyc_GCUY_2514_MONOMER or MetaCyc_GCUY_4271_MONOMER
   KEGG R03650

4. L-glutamate:tRNA(Glu) ligase (AMP-forming), EC 6.1.1.17, 6.1.1.24
   ATP + L-glutamate + tRNA(Glu) <-> diphosphate(3-) + AMP + L-glutamyl-tRNA(Glu)  (intracellular)
   Genes: MUL_1957 or MetaCyc_GCUY_2124_MONOMER
   KEGG R05578

5. Glu-tRNA(Gln):L-glutamine amido-ligase(ADP-forming), EC 6.3.5.7
   H2O + ATP + L-glutamine zwitterion + L-glutamyl-tRNA(Glu) <-> 2 H(+) + ADP + L-glutamate + Gln-tRNA(Gln) + phosphate  (intracellular)
   Genes: MUL_1938 or MUL_1939 or MUL_1941
   KEGG R03905

6. L-Glutamine:tRNA(Gln) ligase (AMP-forming), EC 6.1.1.18
   H(+) + diphosphate(3-) + AMP + Gln-tRNA(Gln) <-> ATP + L-glutamine zwitterion + tRNA(Gln)  (intracellular)
   KEGG R03652

7. Asp-tRNA(Asn):L-glutamine amido-ligase (ADP-forming), EC 6.3.5.6
   H2O + ATP + L-glutamine zwitterion + L-aspartyl-tRNA(Asn) <-> 2 H(+) + ADP + L-glutamate + Asn-tRNA(Asn) + phosphate  (intracellular)
   Genes: MUL_1938 or MUL_1939 or MUL_1941
   KEGG R04212

8. L-Asparagine:tRNA(Asn) ligase (AMP-forming), EC 6.1.1.22
   H(+) + diphosphate(3-) + AMP + Asn-tRNA(Asn) <-> L-asparagine zwitterion + ATP + tRNA(Asn)  (intracellular)
   KEGG R03648

9. L-Isoleucine:tRNA(Ile) ligase (AMP-forming), EC 6.1.1.5
   H(+) + diphosphate(3-) + AMP + L-isoleucyl-tRNA(Ile) <-> L-isoleucine zwitterion + ATP + tRNA(Ile)  (intracellular)
   Genes: MUL_1532 or MetaCyc_GCUY_1702_MONOMER
   KEGG R03656

10. L-Histidine:tRNA(His) ligase (AMP-forming), EC 6.1.1.21
   H(+) + diphosphate(3-) + AMP + L-histidyl-tRNA(His) <-> L-histidine zwitterion + ATP + tRNA(His)  (intracellular)
   Genes: MUL_1732 or MetaCyc_GCUY_1901_MONOMER
   KEGG R03655

11. L-Phenylalanine:tRNA(Ala) ligase (AMP-forming), EC 6.1.1.20
   H(+) + diphosphate(3-) + AMP + L-phenylalanyl-tRNA(Phe) <-> ATP + tRNA(Phe) + L-phenylalanine  (intracellular)
   Genes: MUL_1635 or MUL_1636 or MetaCyc_GCUY_1805_MONOMER or MetaCyc_GCUY_1806_MONOMER
   KEGG R03660

12. L-Arginine:tRNA(Arg) ligase (AMP-forming), EC 6.1.1.19
   2 H(+) + diphosphate(3-) + AMP + Arg-tRNA(Arg) <-> ATP + L-argininium(1+) + tRNA(Arg)  (intracellular)
   Genes: MUL_3972 or MetaCyc_GCUY_4091_MONOMER
   KEGG R03646

13. glycine:tRNA(Gly) ligase (AMP-forming), EC 6.1.1.14
   H(+) + diphosphate(3-) + AMP + glycyl-tRNA(Gly) <-> glycine + ATP + tRNA(Gly)  (intracellular)
   Genes: MUL_3610 or MetaCyc_GCUY_3745_MONOMER
   KEGG R03654

14. L-Aspartate:tRNA(Asp) ligase (AMP-forming), EC 6.1.1.12, 6.1.1.23
   ATP + L-aspartate(1-) + tRNA(Asp) <-> diphosphate(3-) + AMP + L-aspartyl-tRNA(Asn)  (intracellular)
   Genes: MUL_1743 or MetaCyc_GCUY_1912_MONOMER
   KEGG R05577

15. L-Serine:tRNA(Ser) ligase (AMP-forming), EC 6.1.1.11
   H(+) + diphosphate(3-) + AMP + L-seryl-tRNA(Ser) <-> ATP + L-serine + tRNA(Ser)  (intracellular)
   Genes: MUL_5006 or MetaCyc_GCUY_5090_MONOMER
   KEGG R03662

16. L-serine:tRNASec ligase (AMP-forming), EC 6.1.1.11
   H(+) + ATP + L-serine + tRNA(Sec) <-> diphosphate(3-) + AMP + L-seryl-tRNA(Sec)  (intracellular)
   Genes: MUL_5006 or MetaCyc_GCUY_5090_MONOMER
   KEGG R08218

17. L-Valine:tRNAVal ligase (AMP-forming), EC 6.1.1.9
   H(+) + diphosphate(3-) + AMP + L-valyl-tRNA(Val) <-> L-valine zwitterion + ATP + tRNA(Val)  (intracellular)
   Genes: MUL_3719 or MetaCyc_GCUY_3851_MONOMER
   KEGG R03665

18. L-Alanine:tRNA(Ala) ligase (AMP-forming), EC 6.1.1.7
   H(+) + diphosphate(3-) + AMP + Ala-tRNA(Ala) <-> ATP + L-alanine zwitterion + tRNA(Ala)  (intracellular)
   Genes: MUL_1754 or MetaCyc_GCUY_1924_MONOMER
   KEGG R03038

19. L-Lysine:tRNALys ligase (AMP-forming), EC 6.1.1.6
   H(+) + ATP + L-lysinium(1+) + MNXM95609 <-> diphosphate(3-) + AMP + L-lysyl-tRNA(Lys)  (intracellular)
   Genes: MUL_1626 or MUL_4181 or MetaCyc_GCUY_1796_MONOMER or MetaCyc_GCUY_4296_MONOMER
   KEGG R03658

20. L-Leucine:tRNA(Leu) ligase (AMP-forming), EC 6.1.1.4
   H(+) + diphosphate(3-) + AMP + Leu-tRNA(Leu) <-> L-leucine zwitterion + ATP + tRNA(Leu)  (intracellular)
   Genes: MUL_0056 or MetaCyc_GCUY_252_MONOMER
   KEGG R03657

21. L-Threonine:tRNA(Thr) ligase (AMP-forming), EC 6.1.1.3
   H(+) + diphosphate(3-) + AMP + L-threonyl-tRNA(Thr) <-> L-threonine zwitterion + ATP + tRNA(Thr)  (intracellular)
   Genes: MUL_3256 or MetaCyc_GCUY_3391_MONOMER
   KEGG R03663

22. L-Tryptophan -tRNA(Trp) ligase (AMP-forming), EC 6.1.1.2
   H(+) + diphosphate(3-) + AMP + L-tryptophyl-tRNA(Trp) <-> ATP + tRNA(Trp) + L-tryptophan zwitterion  (intracellular)
   Genes: MUL_1441 or MetaCyc_GCUY_1614_MONOMER
   KEGG R03664

23. L-Tyrosine:tRNA(Tyr) ligase (AMP-forming), EC 6.1.1.1
   H(+) + diphosphate(3-) + AMP + L-tyrosyl-tRNA(Tyr) <-> ATP + L-tyrosine zwitterion + tRNA(Tyr)  (intracellular)
   Genes: MUL_1668 or MetaCyc_GCUY_1838_MONOMER
   KEGG R02918

24. L-proline:tRNA(Pro) ligase (AMP-forming), EC 6.1.1.15
   H(+) + diphosphate(3-) + AMP + L-prolyl-tRNA(Pro) <-> L-proline + ATP + tRNA(Pro)  (intracellular)
   Genes: MUL_2116 or MetaCyc_GCUY_2279_MONOMER
   KEGG R03661